Erythritol degradation in Kaistia soli DSM 19436

Class: Carbohydrate metabolism. Proteins placed by automatic annotation (unreviewed entries).

Member: L-erythrulose-1-phosphate isomerase (EC 5.3.1.33). Genes: tpiA (SAMN02745157_3166, A0A1M5FUQ3)
  L-erythrulose 1-phosphate = D-erythrulose 4-phosphate [RHEA:49588]
